Pathway: Fructose and mannose metabolism - Microbacterium elymi
KEGG pathway mely00051
Organism: Microbacterium elymi (Prokaryotes > Bacteria > Actinomycetota > Microbacterium)
Genes are placed on KEGG's reference pathway by orthology. The organism may not use every step.
Only part of this genome's gene assignments is listed here.
Class: Metabolism > Carbohydrate metabolism

## Reactions
- D-Fructose 6-phosphate <=> D-Mannose 6-phosphate. D-Mannose 6-phosphate <=> D-Fructose 6-phosphate (R00772, EC 5.3.1.8). Catalysed by mannose-6-phosphate isomerase: L2X98_26235.
- GDP-4-dehydro-6-deoxy-D-mannose => GDP-L-fucose. GDP-L-fucose + NADP+ <=> GDP-4-dehydro-6-deoxy-D-mannose + NADPH + H+ (R05692, EC 1.1.1.271). Catalysed by GDP-L-fucose synthase: L2X98_28525.
- D-Fructose 6-phosphate => D-Fructose 1,6-bisphosphate. ATP + D-Fructose 6-phosphate <=> ADP + D-Fructose 1,6-bisphosphate (R00756, EC 2.7.1.11). Catalysed by 6-phosphofructokinase 2: L2X98_30935; ATP-dependent phosphofructokinase / diphosphate-dependent phosphofructokinase: L2X98_12275.
- D-Fructose 6-phosphate <=> D-Fructose 1,6-bisphosphate. Diphosphate + D-Fructose 6-phosphate <=> Orthophosphate + D-Fructose 1,6-bisphosphate (R00764, EC 2.7.1.90). Catalysed by ATP-dependent phosphofructokinase / diphosphate-dependent phosphofructokinase: L2X98_12275.
- D-Glyceraldehyde 3-phosphate <=> Glycerone phosphate (R01015, EC 5.3.1.1). Catalysed by triosephosphate isomerase (TIM): tpiA (L2X98_15915), L2X98_23225.
- D-Fructose 1-phosphate => D-Fructose 1,6-bisphosphate. ATP + D-Fructose 1-phosphate <=> ADP + D-Fructose 1,6-bisphosphate (R13203, EC 2.7.1.56). Catalysed by 1-phosphofructokinase: L2X98_25865.
- D-Fructose => D-Fructose 1-phosphate. Protein N(pi)-phospho-L-histidine + D-Fructose <=> Protein histidine + D-Fructose 1-phosphate (R03232, EC 2.7.1.202). Catalysed by fructose PTS system EIIBC or EIIC component: L2X98_25855.
- L-Rhamnulose => L-Rhamnulose 1-phosphate. ATP + L-Rhamnulose <=> ADP + L-Rhamnulose 1-phosphate (R03014, EC 2.7.1.5). Catalysed by rhamnulokinase: L2X98_32500.
- 2-Dehydro-3-deoxy-L-rhamnonate => 2,4-Diketo-3-deoxy-L-fuconate. 2-Dehydro-3-deoxy-L-rhamnonate + NAD+ <=> 2,4-Diketo-3-deoxy-L-fuconate + NADH + H+ (R11339, EC 1.1.1.401). Catalysed by 2-dehydro-3-deoxy-L-rhamnonate dehydrogenase (NAD+): L2X98_24315.
- D-Sorbitol <=> D-Fructose. D-Sorbitol + NAD+ <=> D-Fructose + NADH + H+ (R00875, EC 1.1.1.14). Catalysed by L-iditol 2-dehydrogenase: L2X98_23270.
- D-Allose 6-phosphate <=> D-Allulose 6-phosphate (R09030, EC 5.3.1.6). Catalysed by ribose 5-phosphate isomerase B: L2X98_23230.
- D-Mannitol 1-phosphate <=> D-Fructose 6-phosphate. D-Mannitol 1-phosphate + NAD+ <=> D-Fructose 6-phosphate + NADH + H+ (R00758, EC 1.1.1.17). Catalysed by mannitol-1-phosphate 5-dehydrogenase: L2X98_21385.
- Mannitol => D-Mannitol 1-phosphate. Protein N(pi)-phospho-L-histidine + Mannitol <=> Protein histidine + D-Mannitol 1-phosphate (R02704, EC 2.7.1.197). Catalysed by mannitol PTS system EIIA component: L2X98_21380; mannitol PTS system EIICBA or EIICB component: L2X98_09385.
